A KEGG organism pathway
Organism: Cronobacter turicensis (Prokaryotes > Bacteria > Enterobacteria > Cronobacter)
Derived from the reference map by orthology, which does not show that the pathway is active here.

Interactions and regulation (reference wiring, genes placed by orthology):
- iscS activates sseA.
- iscS activates tusA.
- tusA activates tusD.
- tusD activates tusC and tusE.
- tusE activates mnmA by binding.
- moaD binds moeB.
- moaD activates moaE.
- iscS activates moeB.
- tusB activates tusC.
- iscS activates thiI.
- thiI binds thiF.
- thiS activates thiF.

Genes:
- iscS (CTU_31300): Cysteine desulfurase [K04487; EC 2.8.1.7]
- sseA (CTU_31180): 3-mercaptopyruvate sulfurtransferase [K01011; EC 2.8.1.1, 2.8.1.2]
- tusA (CTU_39820): Sulfurtransferase tusA [K04085; EC 2.8.1.-]
- tusB (CTU_38570): Protein tusB [K07237]
- tusC (CTU_38580): Protein tusC [K07236]
- tusD (CTU_38590): Sulfurtransferase tusD [K07235; EC 2.8.1.-]
- tusE (CTU_15770): Sulfurtransferase tusE [K11179; EC 2.8.1.-]
- mnmA (CTU_17100): tRNA-specific 2-thiouridylase mnmA [K00566; EC 2.8.1.13]
- moaE (CTU_13850): Molybdopterin-converting factor subunit 2 [K03635; EC 2.8.1.12]
- moaA (CTU_13810): Molybdenum cofactor biosynthesis protein A [K03639; EC 4.1.99.22]
- moaD (CTU_13840): Molybdopterin-converting factor subunit 1 [K03636]
- moeB (CTU_14320): Molybdopterin biosynthesis protein moeB [K21029; EC 2.7.7.80]
- moaC (CTU_13830): Molybdenum cofactor biosynthesis protein C [K03637; EC 4.6.1.17]
- mog (CTU_06360): Molybdopterin biosynthesis mog protein [K03831; EC 2.7.7.75]
- moaB (CTU_13820): Molybdenum cofactor biosynthesis protein B [K03638; EC 2.7.7.75]
- thiI (CTU_09990): Thiamine biosynthesis protein thiI [K03151; EC 2.8.1.4]
- thiS (CTU_03020): Protein thiS [K03154]
- thiF (CTU_03030): Adenylyltransferase thiF [K03148; EC 2.7.7.73]

This pathway is Sulfur relay system - Cronobacter turicensis.
KEGG pathway ctu04122
Class: Genetic Information Processing > Folding, sorting and degradation

Ubiquitin and ubiquitin-like proteins (Ubls) are signalling messengers that control many cellular functions, such as cell proliferation, apoptosis, and DNA repair. It is suggested that Ub-protein modification evolved from prokaryotic sulfurtransfer systems. Molybdenum cofactor (Moco) and thiamin are sulfur-containing cofactors whose biosynthesis includes a key sulfur transfer step that uses unique sulfur carrier proteins, MoaD and ThiS. Ubiquitin, MoaD, and ThiS are all structurally related proteins whose C-termini are activated through adenylation by homologous E1-like enzymes. s2T biosynthesis may share similar chemistry with Moco and thiamin synthesis. In Saccharomyces cerevisiae, Urm1 and Uba4 function as part of a ubl protein conjugation system, though they have sequence homology to bacterial sulfur-transfer enzymes and the ability to function in sulfur transfer.
